CTP biosynthesis via de novo pathway in Deinococcus cellulosilyticus NBRC 106333 = KACC 11606

Class: Pyrimidine metabolism. Proteins placed by automatic annotation (unreviewed entries).

Sub-pathway: UDP from UMP (UMPK route)
Step 1 of 1: UMP kinase (EC 2.7.4.22). Genes: pyrH (DC3_08210, A0A511MYG4)
  UMP + ATP = UDP + ADP [RHEA:24400]

Sub-pathway: CTP from UDP
Step 2 of 2: CTP synthase (glutamine hydrolyzing) (EC 6.3.4.2). Genes: pyrG (DC3_08360, A0A511MXX0)
  UTP + L-glutamine + ATP + H2O = CTP + L-glutamate + ADP + phosphate + 2 H(+) [RHEA:26426]
  UTP + NH4(+) + ATP = CTP + ADP + phosphate + 2 H(+) [RHEA:16597]
  L-glutamine + H2O = L-glutamate + NH4(+) [RHEA:15889]
